Organism: Aquisalimonas asiatica. Proteins placed by automatic annotation (unreviewed entries).

Member: pyruvate, water dikinase (EC 2.7.9.2). Genes: SAMN04488052_101700 (A0A1H8QPU8)
  pyruvate + ATP + H2O = phosphoenolpyruvate + AMP + phosphate + 2 H(+) [RHEA:11364]
Member: glucose-6-phosphate isomerase (EC 5.3.1.9). Genes: pgi (SAMN04488052_10265, A0A1H8RJK3), pgi (SAMN04488052_10881, A0A1H8UVB1)
  alpha-D-glucose 6-phosphate = beta-D-fructose 6-phosphate [RHEA:11816]
Member: triose-phosphate isomerase (EC 5.3.1.1). Genes: tpiA (SAMN04488052_102332, A0A1H8RXZ2)
  D-glyceraldehyde 3-phosphate = dihydroxyacetone phosphate [RHEA:18585]
Member: phosphoenolpyruvate carboxykinase (ATP) (EC 4.1.1.49). Genes: pckA (SAMN04488052_102165, A0A1H8RPL9)
  oxaloacetate + ATP = phosphoenolpyruvate + ADP + CO2 [RHEA:18617]

Pathway: gluconeogenesis (carbohydrate biosynthesis) in Aquisalimonas asiatica.
